Purine biosynthesis in Gardnerella vaginalis ATCC 14019

Genome GCF_000159155.2 (Actinomycetota); 15 of 20 orthologous groups present.

- PurF, Glutamine phosphoribosylpyrophosphate amidotransferase (COG0034; EC 2.4.2.14): HMPREF0421_RS04285 (WP_004113604.1, 495 aa)
- PurD, Phosphoribosylamine-glycine ligase (COG0151; EC 6.3.4.13): HMPREF0421_RS04295 (WP_009994285.1, 424 aa)
- PurT, Formate-dependent phosphoribosylglycinamide formyltransferase (COG0027; EC 2.1.2.-): HMPREF0421_RS04270 (WP_009994279.1, 445 aa)
- PurL1, Phosphoribosylformylglycinamidine (FGAM) synthase, synthetase domain (COG0046; EC 6.3.5.3): HMPREF0421_RS04280 (WP_009994283.1, 1253 aa)
- PurL2, Phosphoribosylformylglycinamidine (FGAM) synthase, glutamine amidotransferase domain (COG0047; EC 6.3.5.3): HMPREF0421_RS04280 (WP_009994283.1, 1253 aa)
- PurM, Phosphoribosylaminoimidazole (AIR) synthetase (COG0150; EC 6.3.3.1): HMPREF0421_RS04290 (WP_004113603.1, 344 aa)
- PurK, Phosphoribosylaminoimidazole carboxylase (NCAIR synthetase) (COG0026; EC 6.3.4.18): HMPREF0421_RS04320 (WP_004113596.1, 390 aa)
- PurE, Phosphoribosylcarboxyaminoimidazole (NCAIR) mutase (COG0041; EC 5.4.99.18): HMPREF0421_RS04325 (WP_032812361.1, 165 aa)
- PurC, Phosphoribosylaminoimidazole-succinocarboxamide (SAICAR) synthase (COG0152; EC 6.3.2.6): HMPREF0421_RS04275 (WP_009994280.1, 260 aa)
- PurB, Adenylosuccinate lyase (COG0015; EC 4.3.2.2): HMPREF0421_RS03155 (WP_009994204.1, 480 aa)
- PurH, Phosphoribosylaminoimidazolecarboxamide formyltransferase (AICAR transformylase) (COG0138; EC 2.1.2.3): HMPREF0421_RS04160 (WP_009994711.1, 560 aa)
- PurA, Adenylosuccinate synthase (COG0104; EC 6.3.4.4): HMPREF0421_RS00285 (WP_004114149.1, 433 aa)
- GuaB, IMP dehydrogenase/GMP reductase (COG0516; EC 1.1.1.205): HMPREF0421_RS03920 (WP_004111665.1, 376 aa), HMPREF0421_RS04605 (WP_004114891.1, 514 aa)
- GuaA1, GMP synthase, glutamine amidotransferase domain (COG0518; EC 6.3.5.2): HMPREF0421_RS02830 (WP_013399520.1, 520 aa)
- GuaA2, GMP synthase, PP-ATPase domain/subunit (COG0519; EC 6.3.5.2): HMPREF0421_RS02830 (WP_013399520.1, 520 aa)
Not found in this genome: PurN (COG0299), PurU (COG0788), PurS (COG1828), PurP (COG1759), PurO (COG3363)
